Glycerolipid metabolism in Brachypteracias leptosomus

Class: Lipid metabolism. Proteins placed by automatic annotation (unreviewed entries).

Member: diacylglycerol kinase (ATP) (EC 2.7.1.107). Genes: Dgki (BRALEP_R05283, A0A7L2VBE9)
  a 1,2-diacyl-sn-glycerol + ATP = a 1,2-diacyl-sn-glycero-3-phosphate + ADP + H(+) [RHEA:10272]
  1,2-di-(9Z-octadecenoyl)-sn-glycerol + ATP = 1,2-di-(9Z-octadecenoyl)-sn-glycero-3-phosphate + ADP + H(+) [RHEA:40327]
  1-octadecanoyl-2-(5Z,8Z,11Z,14Z-eicosatetraenoyl)-sn-glycerol + ATP = 1-octadecanoyl-2-(5Z,8Z,11Z,14Z-eicosatetraenoyl)-sn-glycero-3-phosphate + ADP + H(+) [RHEA:40323]
Member: diacylglycerol kinase (ATP) (EC 2.7.1.107); alkylglycerol kinase (EC 2.7.1.93). Genes: Dgkq (BRALEP_R04204, A0A7L2VE83)
  a 1,2-diacyl-sn-glycerol + ATP = a 1,2-diacyl-sn-glycero-3-phosphate + ADP + H(+) [RHEA:10272]
  1,2-di-(9Z-octadecenoyl)-sn-glycerol + ATP = 1,2-di-(9Z-octadecenoyl)-sn-glycero-3-phosphate + ADP + H(+) [RHEA:40327]
  1-octadecanoyl-2-(5Z,8Z,11Z,14Z-eicosatetraenoyl)-sn-glycerol + ATP = 1-octadecanoyl-2-(5Z,8Z,11Z,14Z-eicosatetraenoyl)-sn-glycero-3-phosphate + ADP + H(+) [RHEA:40323]
  a 1-O-alkyl-sn-glycerol + ATP = a 1-O-alkyl-sn-glycero-3-phosphate + ADP + H(+) [RHEA:16937]
  1-O-alkyl-2-acyl-sn-glycerol + ATP = 1-O-alkyl-2-acyl-sn-glycero-3-phosphate + ADP + H(+) [RHEA:44072]
  1-O-hexadecyl-2-acetyl-sn-glycerol + ATP = 1-O-hexadecyl-2-acetyl-sn-glycero-3-phosphate + ADP + H(+) [RHEA:41676]
  1-O-hexadecyl-sn-glycerol + ATP = 1-O-hexadecyl-sn-glycero-3-phosphate + ADP + H(+) [RHEA:41672]
Member: diacylglycerol kinase (ATP) (EC 2.7.1.107). Genes: Dgkd_0 (BRALEP_R03460, A0A7L2VEB4), Dgkd_1 (BRALEP_R06008, A0A7L2VF49)
  1,2-di-(9Z-octadecenoyl)-sn-glycerol + ATP = 1,2-di-(9Z-octadecenoyl)-sn-glycero-3-phosphate + ADP + H(+) [RHEA:40327]
  a 1,2-diacyl-sn-glycerol + ATP = a 1,2-diacyl-sn-glycero-3-phosphate + ADP + H(+) [RHEA:10272]
Member: diacylglycerol kinase (ATP) (EC 2.7.1.107). Genes: Dgkb (BRALEP_R01642, A0A7L2VKA8)
  1,2-di-(9Z-octadecenoyl)-sn-glycerol + ATP = 1,2-di-(9Z-octadecenoyl)-sn-glycero-3-phosphate + ADP + H(+) [RHEA:40327]
  a 1,2-diacyl-sn-glycerol + ATP = a 1,2-diacyl-sn-glycero-3-phosphate + ADP + H(+) [RHEA:10272]
  1-octadecanoyl-2-(5Z,8Z,11Z,14Z-eicosatetraenoyl)-sn-glycerol + ATP = 1-octadecanoyl-2-(5Z,8Z,11Z,14Z-eicosatetraenoyl)-sn-glycero-3-phosphate + ADP + H(+) [RHEA:40323]
  1,2-didecanoyl-sn-glycerol + ATP = 1,2-didecanoyl-sn-glycero-3-phosphate + ADP + H(+) [RHEA:43428]
Member: diacylglycerol kinase (ATP) (EC 2.7.1.107); alkylglycerol kinase (EC 2.7.1.93). Genes: Dgkz (BRALEP_R01066, A0A7L2VQU4)
  1,2-di-(9Z-octadecenoyl)-sn-glycerol + ATP = 1,2-di-(9Z-octadecenoyl)-sn-glycero-3-phosphate + ADP + H(+) [RHEA:40327]
  a 1,2-diacyl-sn-glycerol + ATP = a 1,2-diacyl-sn-glycero-3-phosphate + ADP + H(+) [RHEA:10272]
  1-octadecanoyl-2-(5Z,8Z,11Z,14Z-eicosatetraenoyl)-sn-glycerol + ATP = 1-octadecanoyl-2-(5Z,8Z,11Z,14Z-eicosatetraenoyl)-sn-glycero-3-phosphate + ADP + H(+) [RHEA:40323]
  1,2-didecanoyl-sn-glycerol + ATP = 1,2-didecanoyl-sn-glycero-3-phosphate + ADP + H(+) [RHEA:43428]
  1-O-alkyl-2-acyl-sn-glycerol + ATP = 1-O-alkyl-2-acyl-sn-glycero-3-phosphate + ADP + H(+) [RHEA:44072]
  1-O-hexadecyl-2-acetyl-sn-glycerol + ATP = 1-O-hexadecyl-2-acetyl-sn-glycero-3-phosphate + ADP + H(+) [RHEA:41676]
  a 1-O-alkyl-sn-glycerol + ATP = a 1-O-alkyl-sn-glycero-3-phosphate + ADP + H(+) [RHEA:16937]
  1-O-hexadecyl-sn-glycerol + ATP = 1-O-hexadecyl-sn-glycero-3-phosphate + ADP + H(+) [RHEA:41672]
  1-O-hexadecyl-2-(5Z,8Z,11Z,14Z-eicosatetraenoyl)-sn-glycerol + ATP = 1-O-hexadecyl-2-(5Z,8Z,11Z,14Z-eicosatetraenoyl)-sn-glycero-3-phosphate + ADP + H(+) [RHEA:40403]
  1-hexadecanoyl-2-(9Z-octadecenoyl)-sn-glycerol + ATP = 1-hexadecanoyl-2-(9Z-octadecenoyl)-sn-glycero-3-phosphate + ADP + H(+) [RHEA:43416]
  1-O-hexadecyl-2-(9Z-octadecenoyl)-sn-glycerol + ATP = 1-O-hexadecyl-2-(9Z-octadecenoyl)-sn-glycero-3-phosphate + ADP + H(+) [RHEA:40407]
  1-hexadecanoyl-2-(5Z,8Z,11Z,14Z-eicosatetraenoyl)-sn-glycerol + ATP = 1-hexadecanoyl-2-(5Z,8Z,11Z,14Z-eicosatetraenoyl)-sn-glycero-3-phosphate + ADP + H(+) [RHEA:40335]
  1-eicosanoyl-2-(5Z,8Z,11Z,14Z)-eicosatetraenoyl-sn-glycerol + ATP = 1-eicosanoyl-2-(5Z,8Z,11Z,14Z)-eicosatetraenoyl-sn-glycero-3-phosphate + ADP + H(+) [RHEA:40331]
  1,2-di-(5Z,8Z,11Z,14Z)-eicosatetraenoyl-sn-glycerol + ATP = 1,2-di-(5Z,8Z,11Z,14Z)-eicosatetraenoyl-sn-glycero-3-phosphate + ADP + H(+) [RHEA:40351]
  1-octadecanoyl-2-(4Z,7Z,10Z,13Z,16Z,19Z-docosahexaenoyl)-sn-glycerol + ATP = 1-octadecanoyl-2-(4Z,7Z,10Z,13Z,16Z,19Z-docosahexaenoyl)-sn-glycero-3-phosphate + ADP + H(+) [RHEA:40359]
  1-octadecanoyl-2-(9Z-octadecenoyl)-sn-glycerol + ATP = 1-octadecanoyl-2-(9Z-octadecenoyl)-sn-glycero-3-phosphate + ADP + H(+) [RHEA:43424]
  1-(9Z-octadecenoyl)-2-hexadecanoyl-sn-glycerol + ATP = 1-(9Z)-octadecenoyl-2-hexadecanoyl-sn-glycero-3-phosphate + ADP + H(+) [RHEA:43420]
  1,2-ditetradecanoyl-sn-glycerol + ATP = 1,2-ditetradecanoyl-sn-glycero-3-phosphate + ADP + H(+) [RHEA:43444]
Member: diacylglycerol kinase (ATP) (EC 2.7.1.107). Genes: Dgke (BRALEP_R10279, A0A7L2V718)
  1,2-di-(9Z-octadecenoyl)-sn-glycerol + ATP = 1,2-di-(9Z-octadecenoyl)-sn-glycero-3-phosphate + ADP + H(+) [RHEA:40327]
  a 1,2-diacyl-sn-glycerol + ATP = a 1,2-diacyl-sn-glycero-3-phosphate + ADP + H(+) [RHEA:10272]
  1-octadecanoyl-2-(9Z,12Z)-octadecadienoyl-sn-glycerol + ATP = 1-octadecanoyl-2-(9Z,12Z-octadecadienoyl)-sn-glycero-3-phosphate + ADP + H(+) [RHEA:40339]
  1-eicosanoyl-2-(5Z,8Z,11Z,14Z)-eicosatetraenoyl-sn-glycerol + ATP = 1-eicosanoyl-2-(5Z,8Z,11Z,14Z)-eicosatetraenoyl-sn-glycero-3-phosphate + ADP + H(+) [RHEA:40331]
  1,2-di-(5Z,8Z,11Z,14Z)-eicosatetraenoyl-sn-glycerol + ATP = 1,2-di-(5Z,8Z,11Z,14Z)-eicosatetraenoyl-sn-glycero-3-phosphate + ADP + H(+) [RHEA:40351]
  1-hexadecanoyl-2-(5Z,8Z,11Z,14Z-eicosatetraenoyl)-sn-glycerol + ATP = 1-hexadecanoyl-2-(5Z,8Z,11Z,14Z-eicosatetraenoyl)-sn-glycero-3-phosphate + ADP + H(+) [RHEA:40335]
  1,2-di-(9Z,12Z-octadecadienoyl)-sn-glycerol + ATP = 1,2-di-(9Z,12Z-octadecadienoyl)-sn-glycero-3-phosphate + ADP + H(+) [RHEA:40355]
